syringetin biosynthesis

Organism: Arabidopsis halleri
Source: AhalleriCyc enzyme list, placed on PMN pathways by enzyme name (computationally predicted pathway/genome database)

Identifier: PWY-5391
Pathway class: Flavonol Biosynthesis
Linked pathways: (+)-dihydrokaempferol -> flavonol biosynthesis
Evidence in the reference record: computational

Summary (from the reference record of this pathway):
General background: The 3',5'-methylated flavonol syringetin and its precursor myricetin has been found throughout the plant kingdom (e.g. [PMID 1367884] [PMID 10856635] [PMID 14690384] [PMID 15806302] but as for many other flavonoids the glycosylated derivatives occur more frequently than their aglycons. The occurrence of laricitrin, the 3'-monomethylated derivative of myricetin and direct precursor for syringetin has been verified during metabolic profiling in plants [PMID 17002441]. That demonstrates the existence of that compound (and its glucosides) on its own, indicating that laricitrin is not merely a transient intermediate of the pathway as assumed earlier. The pharmaceutical importance for human health has been demonstrated for many flavonols (for example pinobanksin biosynthesis, kaempferol glycoside biosynthesis (Arabidopsis), rutin biosynthesis). Similar reports exist with regard to myricetin and its methylated derivatives. The therapeutic potential of these compounds are considerable, as antioxidants as well as their use as anti-inflammatory, antiartherosclerotic and antithrombotic agents that have been revealed in related animal research (reviewed by [PMID 9251891]). Moreover, myricetin was found to reduce the danger of skin cancer, indicating its usefulness as an anticarcinogen [PMID 3128399]. About the pathway: The enzymatic step(s) representing the entry towards the biosynthetic route of syringetin are catalyzed by enzymes that form the intermediate dihydromyricetin. That is the first flavonol bearing three hydroxyl groups on the flavonoid B-ring. Dihydromyricetin is the branch point flavonol that is central to both the formation of syringetin and the biosynthesis of corresponding anthocyanins such as delphinidin (see anthocyanin biosynthesis (delphinidin 3-O-glucoside)) and derivatives thereof (e.g. petunidin, hirsutin, ternatin). The enzymes catalyzing the formation of dihydromyrecetin are cytochrome P450 dependent monooxygenases that either introduce two hydroxyl groups to dihydrokaempferol (flavonoid 3',5'-hydroxylases)(e.g. [PMID 10476065]) or form that compound using the successive interconnection of flavonoid 3'-hydroxylase (e.g. [PMID 10504566]) and flavonoid 3',5'-hydroxylase (e.g. [PMID 10567704]) via dihydroquercetin. The 2-oxoglutarate dependent flavonol synthase catalyzing the formation of flavonols from dihydroflavonols (EC 1.14.11.23) have been found in several plants [PMID 16556978] [PMID 12620339] [PMID 12782296] however the specific conversion of dihyromyricetin to myricetin remains to be corroborated. The final step in the pathway, the 3'- and 5'-O-methylation forming laricitrin and syringetin, respectively is carried out by a unique O-methyltransferase (CrOMT2) that catalyzes two consecutive methylation steps on the same substrate. It was demonstrated that dihydromyricetin was also a suitable substrate for this enzyme. The methylation pattern corresponds to the glycosides and anthocyanins found in Catharanthus roseus which supports the involvement of CrOMT2 in their biosynthesis [PMID 12482447].

Steps:
1. (+)-dihydrokaempferol + NADPH + dioxygen => (+)-taxifolin + NADP+ + H2O (EC 1.14.13.21; RXN-525)
   enzyme: flavonoid 3'-monooxygenase, encoded by Ah1G00960, Ah4G36320, Ah5G33800, Ah6G08640
2. (+)-taxifolin + dioxygen + NADPH + H+ => (+)-dihydromyricetin + NADP+ + H2O (EC 1.14.13; RXN-13718)
   no enzyme is linked to this step in the database
3. (+)-dihydromyricetin + 2-oxoglutarate + dioxygen => myricetin + succinate + CO2 + H2O (EC 1.14.20.6; RXN-8450)
   no enzyme is linked to this step in the database
4. S-adenosyl-L-methionine + myricetin => H+ + laricitrin + S-adenosyl-L-homocysteine (EC 2.1.1.267; RXN-8451)
   no enzyme is linked to this step in the database
5. S-adenosyl-L-methionine + laricitrin => syringetin + S-adenosyl-L-homocysteine + H+ (EC 2.1.1.267; RXN-8452)
   no enzyme is linked to this step in the database

Genes (4): Ah1G00960, Ah4G36320, Ah5G33800, Ah6G08640
